EMBL GEMs Mycobacterium asiaticum DSM 44297: Amino Acid Metabolism
Organism: Mycobacterium asiaticum DSM 44297
3 reactions and 5 genes.
The model file names no subsystems; reactions are grouped by the subsystem or pathway that their identifiers have in BiGG, VMH, KEGG or MetaCyc, so a group may be only a fragment of its pathway.

1. L-alanine dehydrogenase, EC 1.4.1.1
   L-Alanine + H2O + NAD+ -> H+ + NADH + Ammonium + Pyruvate  (cytosol)
   Genes: ald

2. Pyridoxal-5-phosphate synthase
   Glyceraldehyde 3-phosphate + L-Glutamine + Alpha-D-Ribose 5-phosphate -> L-Glutamate + H+ + 3 H2O + Phosphate + Pyridoxal 5'-phosphate  (cytosol)
   Genes: pdxS and pdxT

3. Ornithine transacetylase, EC 2.3.1.35
   N2-Acetyl-L-ornithine + L-Glutamate <-> N-Acetyl-L-glutamate + Ornithine  (cytosol)
   Genes: BST16_RS26780 or argJ